Organism: Homo sapiens

Components:
- CCDC60 (Coiled-coil domain-containing protein 60, UniProt Q8IWA6)
- UPF3B (Regulator of nonsense transcripts 3B, UniProt Q9BZI7)
- UPF2 (Regulator of nonsense transcripts 2, UniProt Q9HAU5)

hu.MAP: huMAP3_13602.1
Evidence: machine learning method evidence used in automatic assertion (ECO:0008004)

Complex: Predicted complex CCDC60-UPF2-UPF3B
Complex Portal accession: CPX-18696